Ligand: IL11
Organism: Canis lupus familiaris

Receptors in cell-cell communication lists:
1. IL11RA: listed by ConnectomeDB2025; inferred from the human pair; PMID 10504396, 7670098, 10948192, 34108253, 7957045
2. IL6ST: listed by ConnectomeDB2025; inferred from the human pair; PMID 10948192, 7957045